DTDP-L-rhamnose biosynthesis in Gimesia algae

Class: Carbohydrate biosynthesis. Proteins placed by automatic annotation (unreviewed entries).

Member: dTDP-4-dehydrorhamnose 3,5-epimerase (EC 5.1.3.13). Genes: rmlC (Pan161_37780, A0A517VGH6)
  dTDP-4-dehydro-6-deoxy-alpha-D-glucose = dTDP-4-dehydro-beta-L-rhamnose [RHEA:16969]
Member: dTDP-4-dehydrorhamnose reductase (EC 1.1.1.133). Genes: rmlD (Pan161_51530, A0A517VKC6)
  dTDP-beta-L-rhamnose + NADP(+) = dTDP-4-dehydro-beta-L-rhamnose + NADPH + H(+) [RHEA:21796]
